MapMan bin: Protein modification > methylation > type-I arginine N-methyltransferase (PRMT10)
Species: Miscanthus sinensis
Database: MapMan bin assignment (PLAZA 5.0)
Identifier: 18.10.2
Parent bin: Protein modification > methylation

Genes assigned to this bin (2):
- Misin18G033800
- Misin19G030800
